# RNA processing > mRNA silencing > transacting siRNA pathway

Organism: Oryza alta
Source: MapMan bin assignment (PLAZA 5.0)

RNA processing > mRNA silencing > transacting siRNA pathway > ssRNA polymerase (RDR6) (1):
- GWHGAZTO055542

RNA processing > mRNA silencing > transacting siRNA pathway > regulatory protein (CLSY3/4) (4):
- GWHGAZTO083559
- GWHGAZTO034653
- GWHGAZTO071469
- GWHGAZTO019806

RNA processing > mRNA silencing > transacting siRNA pathway > endoribonuclease (DCL4) (2):
GWHGAZTO030413, GWHGAZTO080089

RNA processing > mRNA silencing > transacting siRNA pathway > DRB4-DRB7.1 dsRNA-binding regulator complex (4):
- GWHGAZTO057631
- GWHGAZTO097790
- GWHGAZTO080089
- GWHGAZTO030413

Identifier: 16.9.1
Parent bin: RNA processing > mRNA silencing
Child terms with annotated genes: RNA processing > mRNA silencing > transacting siRNA pathway > ssRNA polymerase (RDR6) (1); RNA processing > mRNA silencing > transacting siRNA pathway > regulatory protein (CLSY3/4) (4); RNA processing > mRNA silencing > transacting siRNA pathway > endoribonuclease (DCL4) (2); RNA processing > mRNA silencing > transacting siRNA pathway > DRB4-DRB7.1 dsRNA-binding regulator complex (4)
